UDP-4-deoxy-4-formamido-beta-L-arabinose biosynthesis in Buttiauxella agrestis ATCC 33320

Class: Nucleotide-sugar biosynthesis. Proteins placed by automatic annotation (unreviewed entries).

Sub-pathway: UDP-4-deoxy-4-formamido-beta-L-arabinose from UDP-alpha-D-glucuronate
Step 1 of 3: UDP-4-amino-4-deoxy-L-arabinose formyltransferase (EC 2.1.2.13); UDP-glucuronic acid oxidase (UDP-4-keto-hexauronic acid decarboxylating) (EC 1.1.1.305). Genes: arnA (GBAG_2181, A0A085GCF2)
  UDP-4-amino-4-deoxy-beta-L-arabinose + (6R)-10-formyltetrahydrofolate = UDP-4-deoxy-4-formamido-beta-L-arabinose + (6S)-5,6,7,8-tetrahydrofolate + H(+) [RHEA:24706]
  UDP-alpha-D-glucuronate + NAD(+) = UDP-beta-L-threo-pentopyranos-4-ulose + CO2 + NADH [RHEA:24702]
Step 2 of 3: UDP-4-amino-4-deoxy-L-arabinose aminotransferase (EC 2.6.1.87). Genes: arnB (GBAG_2183, A0A085GCF4)
  UDP-4-amino-4-deoxy-beta-L-arabinose + 2-oxoglutarate = UDP-beta-L-threo-pentopyranos-4-ulose + L-glutamate [RHEA:24710]
